EMBL GEMs Streptomyces albus subsp albus NRRL F 4971, a genome-scale metabolic model of Streptomyces albus subsp albus NRRL F 4971: subsystems with one or two reactions
The model file names no subsystems; reactions are grouped by the subsystem or pathway that their identifiers have in BiGG, VMH, KEGG or MetaCyc, so a group may be only a fragment of its pathway.

Benzoate degradation
- Coenzyme A + 3-Oxoadipyl-CoA -> Acetyl-CoA + Succinyl-CoA in the cytosol. 3-oxoadipyl-CoA thiolase (EC 2.3.1.174), encoded by WP_030547038.1.

Urea cycle and metabolism of amino groups
- 4-Aminobutanal + H2O + Nicotinamide adenine dinucleotide phosphate -> 4-Aminobutanoate + 2 H+ + Nicotinamide adenine dinucleotide phosphate - reduced in the cytosol. 4-Aminobutyraldehyde:NAD+ oxidoreductase (EC 1.2.1.3), encoded by WP_030544249.1.

Aminosugars metabolism
- N-Acetyl-D-glucosamine 6-phosphate <-> N-Acetyl-D-glucosamine 1-phosphate in the cytosol. Phosphoacetylglucosamine mutase (EC 5.4.2.3), encoded by WP_030542589.1.

Carbohydrate Metabolism
- (S)-2-Acetolactate + H+ -> CO2 + R Acetoin in the cytosol. Acetolactate decarboxylase (EC 4.1.1.5), no gene assigned.

Propanoate metabolism
- ATP + Coenzyme A + Propionate (n-C3:0) -> AMP + Propanoyl-CoA + Diphosphate in the cytosol. Acetyl-CoA synthase (propionate) (EC 6.2.1.17), encoded by WP_030543775.1 or WP_030543849.1 or WP_030549047.1 or WP_037681657.1 or WP_051723328.1.
- ATP + Bicarbonate + Propanoyl-CoA -> ADP + H+ + (S)-Methylmalonyl-CoA + Phosphate in the cytosol. Propionyl-CoA carboxylase (EC 6.4.1.3), encoded by (WP_030542376.1 and WP_078843997.1) or (WP_030548027.1 and WP_030549186.1) or (WP_030549186.1 and WP_078843997.1).

Nucleotides
- DAMP + DATP <-> 2 DADP in the cytosol. Adenylate kinase (d form), encoded by WP_030542573.1.
- ATP + H+ + Sulfate -> Adenosine 5'-phosphosulfate + Diphosphate in the cytosol. Sulfate adenylyltransferase (EC 2.7.7.4), encoded by WP_051722747.1 and WP_051722748.1.

Purine synthesis
- Adenosine + GTP -> AMP + GDP + H+ in the cytosol. Adenosine kinase, encoded by WP_030543062.1.
- Adenosine + DGTP -> AMP + DGDP + H+ in the cytosol. Adenosine kinase, encoded by WP_030543062.1.

Thiamine metabolism
- 5-amino-1-(5-phospho-D-ribosyl)imidazole + 2 H+ -> 4-Amino-5-hydroxymethyl-2-methylpyrimidine + Glycolaldehyde + Phosphate in the cytosol. 4 amino 5 hydroxymethyl 2 methylpyrimidine synthetase, encoded by WP_030543714.1.

Coenzymes and prosthetic groups
- 5-amino-1-(5-phospho-D-ribosyl)imidazole + H2O -> 4-Amino-5-hydroxymethyl-2-methylpyrimidine + Glycolaldehyde + 0.5 O2 + Phosphate in the cytosol. 4 amino 5 hydroxymethyl 2 methylpyrimidine synthetase, encoded by WP_030543714.1.
- Dethiobiotin + 2 Sulfur -> Biotin + H+ + Hydrogen sulfide in the cytosol. Biotin synthase (EC 2.8.1.6), encoded by WP_030544772.1.

IMP Biosynthesis
- 5-amino-1-(5-phospho-D-ribosyl)imidazole + CO2 <-> 5-amino-1-(5-phospho-D-ribosyl)imidazole-4-carboxylate + H+ in the cytosol. Phosphoribosylaminoimidazole carboxylase (EC 4.1.1.21), encoded by (WP_030543981.1 and WP_037679663.1) or (WP_030544012.1 and WP_037679663.1).

Ubiquinone Biosynthesis
- 2-Demethylmenaquinone 8 + S-Adenosyl-L-methionine + H+ -> S-Adenosyl-L-homocysteine + Menaquinol 8 in the cytosol. S-adenosylmethione:2-demthylmenaquinone methyltransferase (menaquinone 8), encoded by WP_030548154.1.

ATP-driven transport
- ATP [cytosol] + H2O [cytosol] + L-Arginine [extracellular space] -> ADP [cytosol] + L-Arginine [cytosol] + H+ [cytosol] + Phosphate [cytosol]. L-arginine transport via ABC system (EC 3.6.3.21), encoded by WP_030549015.1 and WP_030549018.1 and WP_050363522.1.

Urea cycle/amino group metabolism
- L-Arginine + H2O -> Ornithine + Urea in the cytosol. Arginase (EC 3.5.3.1), encoded by WP_030547406.1.

Aromatic Compound degradation
- H2O + Nicotinamide adenine dinucleotide + Benzaldehyde -> 2 H+ + Nicotinamide adenine dinucleotide - reduced + Benzoate in the cytosol. Benzaldehyde dehydrogenase (EC 1.2.1.29), encoded by WP_030544469.1 or WP_030544719.1.
- H2O + Nicotinamide adenine dinucleotide + 4-Hydroxybenzaldehyde -> 4-Hydroxybenzoate + 2 H+ + Nicotinamide adenine dinucleotide - reduced in the cytosol. VNDH 2 (EC 1.2.1.64), encoded by WP_030544469.1 or WP_030547784.1.

Other Amino Acid Metabolism
- Choline + Nicotinamide adenine dinucleotide -> Betaine aldehyde + H+ + Nicotinamide adenine dinucleotide - reduced in the cytosol. Choline dehydrogenase (EC 1.1.1.1), encoded by WP_030543472.1 or WP_078843040.1.

Transport, ABC system
- ATP [cytosol] + H2O [cytosol] + Choline sulfate [periplasm] -> ADP [cytosol] + H+ [cytosol] + Phosphate [cytosol] + Choline sulfate [cytosol]. Choline sulfate ABC transporter, no gene assigned.

Alternate Carbon and Nitrogen source, Amines and Polyamines Metabolism
- H2O + Choline sulfate -> Choline + H+ + Sulfate in the cytosol. CHOLINE-SULFATASE-RXN (EC 3.1.6.6), encoded by WP_078843122.1.

Pyrimidine metabolism
- CTP + H+ + H2O -> Ammonium + UTP in the cytosol. DCTP deaminase (EC 3.5.4.13), encoded by WP_030547630.1.
- DUMP + H+ + 5,10-Methylenetetrahydrofolate + Nicotinamide adenine dinucleotide phosphate - reduced -> DTMP + Nicotinamide adenine dinucleotide phosphate + 5,6,7,8-Tetrahydrofolate in the cytosol. Thymidylate synthase (FAD dependent) (EC 2.1.1.148), encoded by WP_030544412.1.

Folate biosynthesis
- Dihydroneopterin -> Glycolaldehyde + 2 Amino 4 hydroxy 6 hydroxymethyl 7 8 dihydropteridine in the cytosol. Dihydroneopterin aldolase, encoded by WP_030543925.1.

UTP/CTP de novo Synthesis
- (S)-Dihydroorotate + Menaquinone 6 <-> Orotate + Menaquinol 6 in the cytosol. DHORD3 (EC 1.3.3.1), encoded by WP_030541932.1.

Phenylacetyl-CoA pathway
- Coenzyme A + 2 H2O + 1,2-Dihydroxy-1,2-dihydrophenylacetyl-CoA -> (3S)-3-Hydroxyadipyl-CoA + Acetyl-CoA + H+ + H2 in the cytosol. 1,2-Dihydroxy-1,2-dihydrophenylacetyl-CoA Hydratase/Isomerase/Ketothiolase complex, encoded by WP_030544253.1 and WP_030544992.1 and WP_030547038.1.

Riboflavin metabolism
- GTP + 3 H2O -> Formate + 2 H+ + Diphosphate + 2 5 Diamino 6 hydroxy 4 5 phosphoribosylamino pyrimidine in the cytosol. GTP cyclohydrolase II, encoded by WP_030541903.1.
- H+ + H2O + 2 5 Diamino 6 hydroxy 4 5 phosphoribosylamino pyrimidine -> 5-Amino-6-(5'-phosphoribosylamino)uracil + Ammonium in the cytosol. Diaminohydroxyphosphoribosylaminopyrimidine deaminase, encoded by WP_051722358.1.

Fatty acid synthesis
- 3 H+ + Malonyl-[acyl-carrier protein] + 2 Nicotinamide adenine dinucleotide phosphate - reduced + Octadecanoyl-ACP (n-C18:0ACP) -> Acyl carrier protein + CO2 + H2O + 2 Nicotinamide adenine dinucleotide phosphate + Eicosanoyl-ACP (n-C20:0) in the cytosol. Fatty acid biosynthesis (n-C20:0), no gene assigned.

Methane metabolism
- Formate + Nicotinamide adenine dinucleotide -> CO2 + Nicotinamide adenine dinucleotide - reduced in the cytosol. Formate dehydrogenase (EC 1.2.1.2), encoded by WP_030548939.1 and WP_037681951.1.

Wood Ljungadhl Pathway
- CO2 + H+ + Ferredoxin (reduced form 4:2) -> Formate + Ferredoxin (oxidized form 4:2) in the cytosol. Formate Dehydrogenase(Ferredoxin dependent), encoded by WP_030542241.1.

Iron uptake and metabolism
- 2 Flavodoxin semi oxidized + Nicotinamide adenine dinucleotide phosphate - reduced -> 2 Flavodoxin reduced + H+ + Nicotinamide adenine dinucleotide phosphate in the cytosol. Flavodoxin reductase (NADPH), no gene assigned.

Photosynthesis
- H+ + Nicotinamide adenine dinucleotide phosphate + 2 Reduced ferredoxin <-> Nicotinamide adenine dinucleotide phosphate - reduced + 2 Oxidized ferredoxin in the cytosol. Ferredoxin---NADP+ reductase (EC 1.18.1.2), no gene assigned.

Respiratory chain
- Nicotinamide adenine dinucleotide phosphate + Reduced ferredoxin <-> H+ + Nicotinamide adenine dinucleotide phosphate - reduced + Oxidized ferredoxin in the cytosol. FRDO (EC 1.18.1.2), encoded by WP_030548073.1 and WP_030548075.1.

Putative Transporters
- D-Galactarate [extracellular space] + H+ [extracellular space] <-> D-Galactarate [cytosol] + H+ [cytosol]. D-galactarte transport via proton symport, reversible, encoded by WP_030543605.1.
- D-Glucarate [extracellular space] + H+ [extracellular space] <-> D-Glucarate [cytosol] + H+ [cytosol]. D-glucarate transport via proton symport, reversible, encoded by WP_030543605.1.

One carbon pool by folate
- 5,6,7,8-Tetrahydrofolate + S Aminomethyldihydrolipoylprotein -> 5,10-Methylenetetrahydrofolate + Ammonium + Dihydrolipolprotein in the cytosol. Glycine cleavage complex (EC 2.1.2.10), encoded by WP_030546479.1.

Glucan Metabolism
- 3 H2O + Beta-1,3/1,4-glucan (Barley, n=4, Glc beta1->3,4 Glc) -> 4 D-Glucose in the cytosol. Glucan hydrolysis by beta-1,4- and beta-1,3 glucosidase, encoded by WP_030543592.1 or WP_078843263.1.
- 5 H2O + Beta-1,3/1,4-glucan (Barley, n=6, Glc beta1->3,4 Glc) -> 6 D-Glucose in the cytosol. Glucan hydrolysis by beta-1,4- and beta-1,3 glucosidase, encoded by WP_030543592.1 or WP_078843263.1.

Glyoxylate and dicarboxylate metabolism
- Glycolate + O2 -> Glyoxylate + Hydrogen peroxide in the cytosol. Glycolate oxidase (EC 1.1.3.15), encoded by WP_030544007.1 or WP_030547183.1.
- Glyoxylate + H2O + Nicotinamide adenine dinucleotide -> 2 H+ + Nicotinamide adenine dinucleotide - reduced + Oxalate in the cytosol. Glyoxylate oxidase, encoded by WP_030543911.1 or WP_030544249.1 or WP_078843861.1.

Glyoxylate Metabolism
- ATP + (R)-Glycerate -> 3-Phospho-D-glycerate + ADP + H+ in the cytosol. Glycerate kinase (EC 2.7.1.31), encoded by WP_030547440.1.
- ATP + Coenzyme A + Oxalate -> AMP + Oxalyl-CoA + Diphosphate in the cytosol. OXACOAL (EC 6.2.1.8), no gene assigned.

Calvin cycle/Pentose phosphate pathway
- (R)-S-Lactoylglutathione <-> Reduced glutathione + Methylglyoxal in the cytosol. Glyoxalase I; Ni-dependent (EC 4.4.1.5), no gene assigned.

Glutathione metabolism
- 2 Reduced glutathione + Hydrogen peroxide -> Oxidized glutathione + 2 H2O in the cytosol. Glutathione peridoxase (EC 1.11.1.9), encoded by WP_078843638.1.

Terpenoid backbone biosynthesis
- Hydroxymethylglutaryl CoA -> Acetoacetate + Acetyl-CoA in the cytosol. Hydroxymethylglutaryl-CoA lyase (EC 4.1.3.4), encoded by WP_030542374.1.

Channel-type facilitator
- Potassium [cytosol] + H+ [extracellular space] -> H+ [cytosol] + Potassium [extracellular space]. Potassium transport out via proton antiport, encoded by WP_030543396.1 or WP_030543397.1 or WP_030548375.1 or WP_078843279.1 or WP_078843280.1 or WP_078843297.1.
- Nitrite [cytosol] -> Nitrite [extracellular space]. Nitrite transport, extracellular, encoded by WP_030549208.1.

Laminarine Metabolism
- H2O + Laminaribiose -> 2 D-Glucose in the cytosol. Laminaribiase, encoded by WP_078843263.1.
- 14 H2O + Laminarin (n=30 repeat units, beta -1,3 glc) -> 15 Laminaribiose in the extracellular space. Laminarinase (extracellular), encoded by WP_030543592.1.

Inositol phosphate metabolism
- D-Glucose 6-phosphate -> 1D-myo-Inositol 1-phosphate in the cytosol. Myo Inositol 1 phosphate synthase (EC 5.5.1.4), encoded by WP_030543695.1 or WP_030545751.1 or WP_030546649.1.

1 2 Propanediol Catabolism
- Coenzyme A + Nicotinamide adenine dinucleotide + Propanal <-> H+ + Nicotinamide adenine dinucleotide - reduced + Propanoyl-CoA in the cytosol. Methylmalonate-semialdehyde dehydrogenase (propanol) (EC 1.2.1.87), no gene assigned.

Sugar Metabolism
- Maltoheptaose -> Maltooligosyltrehalose in the cytosol. MOTS, encoded by WP_078843449.1.
- H2O + Maltooligosyltrehalose -> Maltopentaose + Trehalose in the cytosol. MOTH, encoded by WP_078843447.1.

Energy Metabolism
- 3 H+ [cytosol] + Nicotinamide adenine dinucleotide - reduced [cytosol] + Ubiquinone [cytosol] -> Nicotinamide adenine dinucleotide [cytosol] + 2 H+ [extracellular space] + Ubiquinol [cytosol]. NADH dehydrogenase, encoded by WP_030547296.1.

NAD Metabolism
- ATP + Deamino-NAD+ + L-Glutamine + H2O -> AMP + L-Glutamate + H+ + Nicotinamide adenine dinucleotide + Diphosphate in the cytosol. Nicotinate-mononucleotide adenylyltransferase (EC 6.3.5.1), encoded by WP_030545133.1.
- H2O + NMN -> Phosphate + N Ribosylnicotinamide C11H15N2O5 in the cytosol. Nicotinamide ribonucleotide phosphohydrolase (EC 3.1.3.5), no gene assigned.

Nicotinate and nicotinamide metabolism
- H+ + Nicotinate + 5-Phospho-alpha-D-ribose 1-diphosphate -> Nicotinate D-ribonucleotide + Diphosphate in the cytosol. NAPRTase (EC 2.4.2.11), encoded by WP_030543774.1.

Other
- H+ + Ammonia <-> Ammonium in the cytosol. Ammomnium proton dissociation, spontaneous (no gene).

Biomass and maintenance functions
- ATP + H2O -> ADP + H+ + Phosphate in the cytosol. Nucleoside-triphosphatase (ATP) (EC 3.6.4.9), encoded by WP_030542138.1 or WP_030545053.1 or WP_030547616.1 or WP_051722749.1.
- ATP + H2O -> ADP + H+ + Phosphate in the cytosol. ATP maintenance requirement (EC 3.6.1.15, 3.6.1.3, 3.6.1.5), spontaneous (no gene).

Nitrite metabolism
- Nitrate + Reduced thioredoxin -> H2O + Nitrite + Oxidized thioredoxin in the cytosol. NTRARz, encoded by WP_030544900.1.

Aromatic Acid Breakdown
- Phenylacetic acid [extracellular space] <-> Phenylacetic acid [periplasm]. Phenylacetic acid transport via outer membrane porin, encoded by WP_030548991.1.

Gluconeogenesis
- H+ + Pyruvate + Lipoamide -> CO2 + S-Acetyldihydrolipoamide in the cytosol. Pyruvate dehydrogenase (lipoamide) (EC 1.2.4.1), encoded by WP_030543608.1 and WP_030543609.1.
- Coenzyme A + S-Acetyldihydrolipoamide <-> Acetyl-CoA + Dihydrolipoamide in the cytosol. Pyruvate dehydrogenase (dihydrolipoamide) reversible (EC 2.3.1.12), no gene assigned.

Respiration
- ATP + Diphosphate -> ADP + Inorganic triphosphate in the cytosol. Polyphosphate kinase, encoded by WP_030546038.1 or WP_051722561.1.
- ATP + Phosphate -> ADP + Diphosphate in the cytosol. Polyphosphate kinase, encoded by WP_051722561.1.

CoA Biosynthesis
- D-4'-Phosphopantothenate + ATP + L-Cysteine -> N-((R)-4-Phosphopantothenoyl)-L-cysteine + AMP + H+ + Diphosphate in the cytosol. 4'-Phosphopantothenate:L-cysteine ligase (EC 6.3.2.5), encoded by WP_051722359.1.

Vitamin B6 metabolism
- O2 + Pyridoxine -> Hydrogen peroxide + Pyridoxal in the cytosol. Pyridoxine oxidase (EC 1.4.3.5), encoded by WP_030542517.1 or WP_037681905.1.

Pyridoxine Metabolism
- 2 Hydrogen peroxide + Pyridoxamine -> 2 H2O + Ammonium + 0.5 O2 + Pyridoxal in the cytosol. Pyridoxal oxidase (EC 1.4.3.5), encoded by WP_030542517.1 or WP_037681905.1.

Alternate Carbon source
- H2O + Raffinose -> D-Fructose + Melibiose in the periplasm. Raffinose hydrolase (EC 3.2.1.26), no gene assigned.

Secondary transporters
- H+ [extracellular space] + D-Sorbitol [extracellular space] -> H+ [cytosol] + D-Sorbitol [cytosol]. D sorbitol transport in via proton symport, no gene assigned.

Cofactor Metabolism
- Fe2+ + Sirohydrochlorin 2 -> 2 H+ + Siroheme in the cytosol. SHCHF2, encoded by WP_078843046.1.

Alanine, aspartate and glutamate metabolism
- Pyruvate + L-Serine <-> L-Alanine + Hydroxypyruvate in the cytosol. Serine-pyruvate aminotransferase (EC 2.6.1.51), encoded by WP_030548392.1.

Cofactor and Prosthetic Group Metabolism
- Hydrogen peroxide + Reduced thioredoxin -> 2 H2O + Oxidized thioredoxin in the cytosol. Hydrogen peroxide reductase (thioredoxin) (EC 1.11.1.16), encoded by WP_078843638.1 or (WP_030543686.1 and WP_030547142.1) or (WP_030545695.1 and WP_030547142.1) or (WP_030546406.1 and WP_030547142.1).

Tryptophan metabolism
- 2-Oxoglutarate + L-Tryptophan <-> L-Glutamate + Indolepyruvate in the cytosol. Tryptophan transaminase (EC 2.6.1.27), encoded by WP_030544965.1 or WP_030545288.1 or WP_030548176.1.

Nucleotides and nucleic acids
- 2 H2O + O2 + Urate -> Allantoin + CO2 + Hydrogen peroxide in the cytosol. Uricase (EC 1.7.3.3), no gene assigned.